Regulon: Tp57577_TGAC_v2_gene24076 targets
Species: Trifolium pratense
Database: PlantRegMap
Method: promoter scan with the factor's binding motif, no further support

Genes with the motif in their promoter (499):
Tp57577_TGAC_v2_gene24629, Tp57577_TGAC_v2_gene28126, Tp57577_TGAC_v2_gene37028, Tp57577_TGAC_v2_gene34924, Tp57577_TGAC_v2_gene14138, Tp57577_TGAC_v2_gene33153, Tp57577_TGAC_v2_gene16098, Tp57577_TGAC_v2_gene22948, Tp57577_TGAC_v2_gene36634, Tp57577_TGAC_v2_gene8559, Tp57577_TGAC_v2_gene16843, Tp57577_TGAC_v2_gene11711, Tp57577_TGAC_v2_gene1409, Tp57577_TGAC_v2_gene28983, Tp57577_TGAC_v2_gene685, Tp57577_TGAC_v2_gene16770, Tp57577_TGAC_v2_gene35489, Tp57577_TGAC_v2_gene1236, Tp57577_TGAC_v2_gene4214, Tp57577_TGAC_v2_gene10216, Tp57577_TGAC_v2_gene14200, Tp57577_TGAC_v2_gene9034, Tp57577_TGAC_v2_gene28737, Tp57577_TGAC_v2_gene7241, Tp57577_TGAC_v2_gene21778,
Tp57577_TGAC_v2_gene9903, Tp57577_TGAC_v2_gene32195, Tp57577_TGAC_v2_gene11266, Tp57577_TGAC_v2_gene37791, Tp57577_TGAC_v2_gene1074, Tp57577_TGAC_v2_gene2377, Tp57577_TGAC_v2_gene32446, Tp57577_TGAC_v2_gene2718, Tp57577_TGAC_v2_gene4331, Tp57577_TGAC_v2_gene27373, Tp57577_TGAC_v2_gene3652, Tp57577_TGAC_v2_gene24224, Tp57577_TGAC_v2_gene19241, Tp57577_TGAC_v2_gene12098, Tp57577_TGAC_v2_gene10631, Tp57577_TGAC_v2_gene36897, Tp57577_TGAC_v2_gene34389, Tp57577_TGAC_v2_gene23677, Tp57577_TGAC_v2_gene23895, Tp57577_TGAC_v2_gene7242, Tp57577_TGAC_v2_gene35497, Tp57577_TGAC_v2_gene28878, Tp57577_TGAC_v2_gene34564, Tp57577_TGAC_v2_gene13325, Tp57577_TGAC_v2_gene32987,
Tp57577_TGAC_v2_gene10069, Tp57577_TGAC_v2_gene24696, Tp57577_TGAC_v2_gene33774, Tp57577_TGAC_v2_gene13675, Tp57577_TGAC_v2_gene32088, Tp57577_TGAC_v2_gene8643, Tp57577_TGAC_v2_gene34474, Tp57577_TGAC_v2_gene11723, Tp57577_TGAC_v2_gene738, Tp57577_TGAC_v2_gene21719, Tp57577_TGAC_v2_gene21771, Tp57577_TGAC_v2_gene28100, Tp57577_TGAC_v2_gene22331, Tp57577_TGAC_v2_gene28168, Tp57577_TGAC_v2_gene16022, Tp57577_TGAC_v2_gene16474, Tp57577_TGAC_v2_gene13316, Tp57577_TGAC_v2_gene29051, Tp57577_TGAC_v2_gene31114, Tp57577_TGAC_v2_gene7341, Tp57577_TGAC_v2_gene8085, Tp57577_TGAC_v2_gene36517, Tp57577_TGAC_v2_gene18441, Tp57577_TGAC_v2_gene33780, Tp57577_TGAC_v2_gene10109,
Tp57577_TGAC_v2_gene2644, Tp57577_TGAC_v2_gene25787, Tp57577_TGAC_v2_gene2933, Tp57577_TGAC_v2_gene2904, Tp57577_TGAC_v2_gene1387, Tp57577_TGAC_v2_gene14072, Tp57577_TGAC_v2_gene2380, Tp57577_TGAC_v2_gene11020, Tp57577_TGAC_v2_gene35244, Tp57577_TGAC_v2_gene15105, Tp57577_TGAC_v2_gene8528, Tp57577_TGAC_v2_gene25302, Tp57577_TGAC_v2_gene38195, Tp57577_TGAC_v2_gene20946, Tp57577_TGAC_v2_gene31339, Tp57577_TGAC_v2_gene31690, Tp57577_TGAC_v2_gene20509, Tp57577_TGAC_v2_gene16392, Tp57577_TGAC_v2_gene33541, Tp57577_TGAC_v2_gene18825, Tp57577_TGAC_v2_gene4271, Tp57577_TGAC_v2_gene22157, Tp57577_TGAC_v2_gene27495, Tp57577_TGAC_v2_gene25762, Tp57577_TGAC_v2_gene16643,
Tp57577_TGAC_v2_gene24430, Tp57577_TGAC_v2_gene32246, Tp57577_TGAC_v2_gene7854, Tp57577_TGAC_v2_gene10019, Tp57577_TGAC_v2_gene5115, Tp57577_TGAC_v2_gene28385, Tp57577_TGAC_v2_gene35855, Tp57577_TGAC_v2_gene5337, Tp57577_TGAC_v2_gene28508, Tp57577_TGAC_v2_gene36175, Tp57577_TGAC_v2_gene14023, Tp57577_TGAC_v2_gene33451, Tp57577_TGAC_v2_gene3592, Tp57577_TGAC_v2_gene18445, Tp57577_TGAC_v2_gene34212, Tp57577_TGAC_v2_gene16556, Tp57577_TGAC_v2_gene6198, Tp57577_TGAC_v2_gene10609, Tp57577_TGAC_v2_gene36379, Tp57577_TGAC_v2_gene39977, Tp57577_TGAC_v2_gene29750, Tp57577_TGAC_v2_gene5001, Tp57577_TGAC_v2_gene39108, Tp57577_TGAC_v2_gene31428, Tp57577_TGAC_v2_gene28409,
Tp57577_TGAC_v2_gene8352, Tp57577_TGAC_v2_gene18808, Tp57577_TGAC_v2_gene6179, Tp57577_TGAC_v2_gene25435, Tp57577_TGAC_v2_gene29515, Tp57577_TGAC_v2_gene13313, Tp57577_TGAC_v2_gene32582, Tp57577_TGAC_v2_gene39965, Tp57577_TGAC_v2_gene2292, Tp57577_TGAC_v2_gene14906, Tp57577_TGAC_v2_gene29024, Tp57577_TGAC_v2_gene37065, Tp57577_TGAC_v2_gene37363, Tp57577_TGAC_v2_gene10970, Tp57577_TGAC_v2_gene11184, Tp57577_TGAC_v2_gene32187, Tp57577_TGAC_v2_gene28943, Tp57577_TGAC_v2_gene33513, Tp57577_TGAC_v2_gene30058, Tp57577_TGAC_v2_gene3922, Tp57577_TGAC_v2_gene19248, Tp57577_TGAC_v2_gene30305, Tp57577_TGAC_v2_gene11328, Tp57577_TGAC_v2_gene4383, Tp57577_TGAC_v2_gene23343,
Tp57577_TGAC_v2_gene28400, Tp57577_TGAC_v2_gene14904, Tp57577_TGAC_v2_gene9008, Tp57577_TGAC_v2_gene23856, Tp57577_TGAC_v2_gene24357, Tp57577_TGAC_v2_gene4347, Tp57577_TGAC_v2_gene27337, Tp57577_TGAC_v2_gene24534, Tp57577_TGAC_v2_gene10769, Tp57577_TGAC_v2_gene26760, Tp57577_TGAC_v2_gene17044, Tp57577_TGAC_v2_gene7263, Tp57577_TGAC_v2_gene3560, Tp57577_TGAC_v2_gene8670, Tp57577_TGAC_v2_gene24202, Tp57577_TGAC_v2_gene40063, Tp57577_TGAC_v2_gene25300, Tp57577_TGAC_v2_gene25909, Tp57577_TGAC_v2_gene9845, Tp57577_TGAC_v2_gene36032, Tp57577_TGAC_v2_gene27805, Tp57577_TGAC_v2_gene20180, Tp57577_TGAC_v2_gene26536, Tp57577_TGAC_v2_gene17337, Tp57577_TGAC_v2_gene38981,
Tp57577_TGAC_v2_gene19338, Tp57577_TGAC_v2_gene24978, Tp57577_TGAC_v2_gene15857, Tp57577_TGAC_v2_gene29085, Tp57577_TGAC_v2_gene36536, Tp57577_TGAC_v2_gene22843, Tp57577_TGAC_v2_gene22352, Tp57577_TGAC_v2_gene14758, Tp57577_TGAC_v2_gene37321, Tp57577_TGAC_v2_gene30027, Tp57577_TGAC_v2_gene2546, Tp57577_TGAC_v2_gene20730, Tp57577_TGAC_v2_gene1593, Tp57577_TGAC_v2_gene13881, Tp57577_TGAC_v2_gene6776, Tp57577_TGAC_v2_gene30031, Tp57577_TGAC_v2_gene40379, Tp57577_TGAC_v2_gene32438, Tp57577_TGAC_v2_gene26853, Tp57577_TGAC_v2_gene25343, Tp57577_TGAC_v2_gene29494, Tp57577_TGAC_v2_gene1198, Tp57577_TGAC_v2_gene16812, Tp57577_TGAC_v2_gene38591, Tp57577_TGAC_v2_gene9261,
Tp57577_TGAC_v2_gene24954, Tp57577_TGAC_v2_gene36978, Tp57577_TGAC_v2_gene492, Tp57577_TGAC_v2_gene32585, Tp57577_TGAC_v2_gene33430, Tp57577_TGAC_v2_gene22387, Tp57577_TGAC_v2_gene14219, Tp57577_TGAC_v2_gene8598, Tp57577_TGAC_v2_gene13497, Tp57577_TGAC_v2_gene30447, Tp57577_TGAC_v2_gene37626, Tp57577_TGAC_v2_gene26360, Tp57577_TGAC_v2_gene1547, Tp57577_TGAC_v2_gene30323, Tp57577_TGAC_v2_gene14216, Tp57577_TGAC_v2_gene13667, Tp57577_TGAC_v2_gene24657, Tp57577_TGAC_v2_gene28386, Tp57577_TGAC_v2_gene12388, Tp57577_TGAC_v2_gene7142, Tp57577_TGAC_v2_gene37773, Tp57577_TGAC_v2_gene24007, Tp57577_TGAC_v2_gene37837, Tp57577_TGAC_v2_gene24880, Tp57577_TGAC_v2_gene2971,
Tp57577_TGAC_v2_gene17871, Tp57577_TGAC_v2_gene37571, Tp57577_TGAC_v2_gene26677, Tp57577_TGAC_v2_gene22890, Tp57577_TGAC_v2_gene35132, Tp57577_TGAC_v2_gene15667, Tp57577_TGAC_v2_gene33343, Tp57577_TGAC_v2_gene35362, Tp57577_TGAC_v2_gene29032, Tp57577_TGAC_v2_gene17069, Tp57577_TGAC_v2_gene33857, Tp57577_TGAC_v2_gene29799, Tp57577_TGAC_v2_gene14097, Tp57577_TGAC_v2_gene25058, Tp57577_TGAC_v2_gene14327, Tp57577_TGAC_v2_gene18708, Tp57577_TGAC_v2_gene8721, Tp57577_TGAC_v2_gene8649, Tp57577_TGAC_v2_gene4233, Tp57577_TGAC_v2_gene948, Tp57577_TGAC_v2_gene12330, Tp57577_TGAC_v2_gene3245, Tp57577_TGAC_v2_gene20723, Tp57577_TGAC_v2_gene3493, Tp57577_TGAC_v2_gene3408,
Tp57577_TGAC_v2_gene22197, Tp57577_TGAC_v2_gene2001, Tp57577_TGAC_v2_gene31355, Tp57577_TGAC_v2_gene39739, Tp57577_TGAC_v2_gene24718, Tp57577_TGAC_v2_gene36004, Tp57577_TGAC_v2_gene16381, Tp57577_TGAC_v2_gene37262, Tp57577_TGAC_v2_gene8062, Tp57577_TGAC_v2_gene26348, Tp57577_TGAC_v2_gene8557, Tp57577_TGAC_v2_gene24977, Tp57577_TGAC_v2_gene216, Tp57577_TGAC_v2_gene14937, Tp57577_TGAC_v2_gene16905, Tp57577_TGAC_v2_gene10146, Tp57577_TGAC_v2_gene32940, Tp57577_TGAC_v2_gene31019, Tp57577_TGAC_v2_gene18800, Tp57577_TGAC_v2_gene22225, Tp57577_TGAC_v2_gene30167, Tp57577_TGAC_v2_gene37184, Tp57577_TGAC_v2_gene29148, Tp57577_TGAC_v2_gene17700, Tp57577_TGAC_v2_gene31785,
Tp57577_TGAC_v2_gene26083, Tp57577_TGAC_v2_gene39565, Tp57577_TGAC_v2_gene35129, Tp57577_TGAC_v2_gene17307, Tp57577_TGAC_v2_gene2427, Tp57577_TGAC_v2_gene14382, Tp57577_TGAC_v2_gene13280, Tp57577_TGAC_v2_gene2990, Tp57577_TGAC_v2_gene20048, Tp57577_TGAC_v2_gene15777, Tp57577_TGAC_v2_gene13614, Tp57577_TGAC_v2_gene10702, Tp57577_TGAC_v2_gene16839, Tp57577_TGAC_v2_gene13501, Tp57577_TGAC_v2_gene34133, Tp57577_TGAC_v2_gene20726, Tp57577_TGAC_v2_gene29974, Tp57577_TGAC_v2_gene20703, Tp57577_TGAC_v2_gene23176, Tp57577_TGAC_v2_gene6762, Tp57577_TGAC_v2_gene16467, Tp57577_TGAC_v2_gene8858, Tp57577_TGAC_v2_gene10053, Tp57577_TGAC_v2_gene38776, Tp57577_TGAC_v2_gene3513,
Tp57577_TGAC_v2_gene129, Tp57577_TGAC_v2_gene40712, Tp57577_TGAC_v2_gene34450, Tp57577_TGAC_v2_gene14564, Tp57577_TGAC_v2_gene16497, Tp57577_TGAC_v2_gene16621, Tp57577_TGAC_v2_gene31444, Tp57577_TGAC_v2_gene11242, Tp57577_TGAC_v2_gene6115, Tp57577_TGAC_v2_gene11381, Tp57577_TGAC_v2_gene9505, Tp57577_TGAC_v2_gene30452, Tp57577_TGAC_v2_gene4184, Tp57577_TGAC_v2_gene38598, Tp57577_TGAC_v2_gene37004, Tp57577_TGAC_v2_gene12523, Tp57577_TGAC_v2_gene32475, Tp57577_TGAC_v2_gene31200, Tp57577_TGAC_v2_gene24165, Tp57577_TGAC_v2_gene5792, Tp57577_TGAC_v2_gene3170, Tp57577_TGAC_v2_gene9797, Tp57577_TGAC_v2_gene34029, Tp57577_TGAC_v2_gene22164, Tp57577_TGAC_v2_gene32749,
Tp57577_TGAC_v2_gene37411, Tp57577_TGAC_v2_gene35735, Tp57577_TGAC_v2_gene31967, Tp57577_TGAC_v2_gene9842, Tp57577_TGAC_v2_gene7340, Tp57577_TGAC_v2_gene12873, Tp57577_TGAC_v2_gene23934, Tp57577_TGAC_v2_gene6357, Tp57577_TGAC_v2_gene15712, Tp57577_TGAC_v2_gene35300, Tp57577_TGAC_v2_gene16015, Tp57577_TGAC_v2_gene19533, Tp57577_TGAC_v2_gene38405, Tp57577_TGAC_v2_gene20277, Tp57577_TGAC_v2_gene23569, Tp57577_TGAC_v2_gene40073, Tp57577_TGAC_v2_gene38105, Tp57577_TGAC_v2_gene19939, Tp57577_TGAC_v2_gene32070, Tp57577_TGAC_v2_gene16405, Tp57577_TGAC_v2_gene22743, Tp57577_TGAC_v2_gene21989, Tp57577_TGAC_v2_gene8746, Tp57577_TGAC_v2_gene34209, Tp57577_TGAC_v2_gene38836,
Tp57577_TGAC_v2_gene32229, Tp57577_TGAC_v2_gene31957, Tp57577_TGAC_v2_gene17125, Tp57577_TGAC_v2_gene24970, Tp57577_TGAC_v2_gene10587, Tp57577_TGAC_v2_gene23892, Tp57577_TGAC_v2_gene12192, Tp57577_TGAC_v2_gene14328, Tp57577_TGAC_v2_gene28124, Tp57577_TGAC_v2_gene36029, Tp57577_TGAC_v2_gene10087, Tp57577_TGAC_v2_gene34299, Tp57577_TGAC_v2_gene26870, Tp57577_TGAC_v2_gene34888, Tp57577_TGAC_v2_gene38093, Tp57577_TGAC_v2_gene36292, Tp57577_TGAC_v2_gene37081, Tp57577_TGAC_v2_gene25141, Tp57577_TGAC_v2_gene19388, Tp57577_TGAC_v2_gene13477, Tp57577_TGAC_v2_gene16557, Tp57577_TGAC_v2_gene17154, Tp57577_TGAC_v2_gene27637, Tp57577_TGAC_v2_gene18093, Tp57577_TGAC_v2_gene33913,
Tp57577_TGAC_v2_gene24726, Tp57577_TGAC_v2_gene16226, Tp57577_TGAC_v2_gene13750, Tp57577_TGAC_v2_gene32439, Tp57577_TGAC_v2_gene26454, Tp57577_TGAC_v2_gene26467, Tp57577_TGAC_v2_gene18124, Tp57577_TGAC_v2_gene36498, Tp57577_TGAC_v2_gene20059, Tp57577_TGAC_v2_gene3863, Tp57577_TGAC_v2_gene297, Tp57577_TGAC_v2_gene25372, Tp57577_TGAC_v2_gene16014, Tp57577_TGAC_v2_gene4236, Tp57577_TGAC_v2_gene18914, Tp57577_TGAC_v2_gene15969, Tp57577_TGAC_v2_gene39151, Tp57577_TGAC_v2_gene21623, Tp57577_TGAC_v2_gene34408, Tp57577_TGAC_v2_gene22265, Tp57577_TGAC_v2_gene220, Tp57577_TGAC_v2_gene34713, Tp57577_TGAC_v2_gene20622, Tp57577_TGAC_v2_gene1053, Tp57577_TGAC_v2_gene15182,
Tp57577_TGAC_v2_gene28421, Tp57577_TGAC_v2_gene21838, Tp57577_TGAC_v2_gene24737, Tp57577_TGAC_v2_gene39500, Tp57577_TGAC_v2_gene26352, Tp57577_TGAC_v2_gene8698, Tp57577_TGAC_v2_gene36864, Tp57577_TGAC_v2_gene25537, Tp57577_TGAC_v2_gene13749, Tp57577_TGAC_v2_gene22662, Tp57577_TGAC_v2_gene1498, Tp57577_TGAC_v2_gene27137, Tp57577_TGAC_v2_gene5012, Tp57577_TGAC_v2_gene32352, Tp57577_TGAC_v2_gene14005, Tp57577_TGAC_v2_gene9672, Tp57577_TGAC_v2_gene30834, Tp57577_TGAC_v2_gene24051, Tp57577_TGAC_v2_gene16239, Tp57577_TGAC_v2_gene23282, Tp57577_TGAC_v2_gene28495, Tp57577_TGAC_v2_gene8545, Tp57577_TGAC_v2_gene36114, Tp57577_TGAC_v2_gene20547, Tp57577_TGAC_v2_gene33341,
Tp57577_TGAC_v2_gene19416, Tp57577_TGAC_v2_gene2471, Tp57577_TGAC_v2_gene15573, Tp57577_TGAC_v2_gene4468, Tp57577_TGAC_v2_gene9905, Tp57577_TGAC_v2_gene28999, Tp57577_TGAC_v2_gene38176, Tp57577_TGAC_v2_gene8954, Tp57577_TGAC_v2_gene37115, Tp57577_TGAC_v2_gene8595, Tp57577_TGAC_v2_gene31044, Tp57577_TGAC_v2_gene2244, Tp57577_TGAC_v2_gene23913, Tp57577_TGAC_v2_gene1419, Tp57577_TGAC_v2_gene36862, Tp57577_TGAC_v2_gene36756, Tp57577_TGAC_v2_gene29419, Tp57577_TGAC_v2_gene8057, Tp57577_TGAC_v2_gene23959, Tp57577_TGAC_v2_gene2635, Tp57577_TGAC_v2_gene35684, Tp57577_TGAC_v2_gene8415, Tp57577_TGAC_v2_gene11685, Tp57577_TGAC_v2_gene26091, Tp57577_TGAC_v2_gene30561,
Tp57577_TGAC_v2_gene3043, Tp57577_TGAC_v2_gene23994, Tp57577_TGAC_v2_gene37345, Tp57577_TGAC_v2_gene10529, Tp57577_TGAC_v2_gene36912, Tp57577_TGAC_v2_gene11386, Tp57577_TGAC_v2_gene2838, Tp57577_TGAC_v2_gene3445, Tp57577_TGAC_v2_gene29521, Tp57577_TGAC_v2_gene24770, Tp57577_TGAC_v2_gene17295, Tp57577_TGAC_v2_gene33536, Tp57577_TGAC_v2_gene9133, Tp57577_TGAC_v2_gene39698, Tp57577_TGAC_v2_gene17269, Tp57577_TGAC_v2_gene23914, Tp57577_TGAC_v2_gene35422, Tp57577_TGAC_v2_gene8123, Tp57577_TGAC_v2_gene26555, Tp57577_TGAC_v2_gene4457, Tp57577_TGAC_v2_gene19722, Tp57577_TGAC_v2_gene5234, Tp57577_TGAC_v2_gene29026, Tp57577_TGAC_v2_gene1832, Tp57577_TGAC_v2_gene23943,
Tp57577_TGAC_v2_gene22308, Tp57577_TGAC_v2_gene14797, Tp57577_TGAC_v2_gene21154, Tp57577_TGAC_v2_gene28944, Tp57577_TGAC_v2_gene12702, Tp57577_TGAC_v2_gene4095, Tp57577_TGAC_v2_gene2140, Tp57577_TGAC_v2_gene24757, Tp57577_TGAC_v2_gene23966, Tp57577_TGAC_v2_gene3233, Tp57577_TGAC_v2_gene39582, Tp57577_TGAC_v2_gene32737, Tp57577_TGAC_v2_gene11800, Tp57577_TGAC_v2_gene9929, Tp57577_TGAC_v2_gene23297, Tp57577_TGAC_v2_gene29436, Tp57577_TGAC_v2_gene23592, Tp57577_TGAC_v2_gene8450, Tp57577_TGAC_v2_gene26762, Tp57577_TGAC_v2_gene21265, Tp57577_TGAC_v2_gene3597, Tp57577_TGAC_v2_gene28855, Tp57577_TGAC_v2_gene36309, Tp57577_TGAC_v2_gene5658
